Pathway: Carotenoid biosynthesis - Achromobacter aegrifaciens
KEGG pathway aaeg00906
Organism: Achromobacter aegrifaciens (Prokaryotes > Bacteria > Betaproteobacteria > Achromobacter)
Derived from the reference map by orthology, which does not show that the pathway is active here.
Class: Metabolism > Metabolism of terpenoids and polyketides

Reactions
Geranylgeranyl diphosphate => Prephytoene diphosphate. 2 Geranylgeranyl diphosphate <=> Diphosphate + Prephytoene diphosphate (R02065, EC 2.5.1.32). Catalysed by 15-cis-phytoene synthase: hpnD (RA224_12195).
Prephytoene diphosphate => 15-cis-Phytoene. Prephytoene diphosphate <=> Diphosphate + 15-cis-Phytoene (R04218, EC 2.5.1.32). Catalysed by 15-cis-phytoene synthase: hpnD.
Prephytoene diphosphate => 15-cis-Phytoene. Prephytoene diphosphate <=> all-trans-Phytoene + Diphosphate (R07270, EC 2.5.1.32). Catalysed by 15-cis-phytoene synthase: hpnD.
